A KEGG organism pathway
Organism: Cupriavidus cauae (Prokaryotes > Bacteria > Betaproteobacteria > Cupriavidus)
Genes are placed on KEGG's reference pathway by orthology. The organism may not use every step.

Genes
  KZ686_19165: Ku protein [K10979]
  KZ686_16115: Ku protein [K10979]
  ligD (KZ686_19150): DNA ligase D [K01971; EC 6.5.1.1]

The pathway described above: Non-homologous end-joining - Cupriavidus cauae
KEGG pathway ccax03450
Class: Genetic Information Processing > Replication and repair
